TRNA-queuosine biosynthesis in Bacillus yapensis

Class: tRNA modification. Proteins placed by automatic annotation (unreviewed entries).

Member: preQ1 synthase (EC 1.7.1.13). Genes: queF (EKG37_07545, A0A3S0IJR7)
  7-aminomethyl-7-carbaguanine + 2 NADP(+) = 7-cyano-7-carbaguanine + 2 NADPH + 3 H(+) [RHEA:13409]
Member: tRNA-guanosine(34) preQ1 transglycosylase (EC 2.4.2.29). Genes: tgt (EKG37_06065, A0A3S0J0M8)
  7-aminomethyl-7-carbaguanine + guanosine(34) in tRNA = 7-aminomethyl-7-carbaguanosine(34) in tRNA + guanine [RHEA:24104]
Member: S-adenosylmethionine:tRNA ribosyltransferase-isomerase (EC 2.4.99.17). Genes: queA (EKG37_06070, A0A3S0IJB3)
  7-aminomethyl-7-carbaguanosine(34) in tRNA + S-adenosyl-L-methionine = epoxyqueuosine(34) in tRNA + adenine + L-methionine + 2 H(+) [RHEA:32155]
